MapMan bin: Nucleotide metabolism > purines > GMP biosynthesis
Species: Capsicum annuum
Database: MapMan bin assignment (PLAZA 5.0)
Identifier: 6.1.2
Parent bin: Nucleotide metabolism > purines
Child terms with annotated genes: Nucleotide metabolism > purines > GMP biosynthesis > AMP deaminase activities (3); Nucleotide metabolism > purines > GMP biosynthesis > IMP dehydrogenase (IMPDH) (1); Nucleotide metabolism > purines > GMP biosynthesis > GMP synthetase (GMPS) (1)

Nucleotide metabolism > purines > GMP biosynthesis > AMP deaminase activities (3):
- CAN.G105.13
- CAN.G27.20
- CAN.G283.15

Nucleotide metabolism > purines > GMP biosynthesis > IMP dehydrogenase (IMPDH) (1):
CAN.G641.45

Nucleotide metabolism > purines > GMP biosynthesis > GMP synthetase (GMPS) (1):
CAN.G774.52
